Organism: Austwickia chelonae NBRC 105200. Proteins placed by automatic annotation (unreviewed entries).

Sub-pathway: N(2)-acetyl-L-ornithine from L-glutamate
Step 1 of 4: amino-acid N-acetyltransferase (EC 2.3.1.1); glutamate N-acetyltransferase (EC 2.3.1.35). Genes: argJ (AUCHE_01_00060, K6VI67)
  L-glutamate + acetyl-CoA = N-acetyl-L-glutamate + CoA + H(+) [RHEA:24292]
  N(2)-acetyl-L-ornithine + L-glutamate = N-acetyl-L-glutamate + L-ornithine [RHEA:15349]
Step 2 of 4: acetylglutamate kinase (EC 2.7.2.8). Genes: argB (AUCHE_01_00050, K6V329)
  N-acetyl-L-glutamate + ATP = N-acetyl-L-glutamyl 5-phosphate + ADP [RHEA:14629]
Step 3 of 4: N-acetyl-gamma-glutamyl-phosphate reductase (EC 1.2.1.38). Genes: argC (AUCHE_01_00080, K6UKJ5)
  N-acetyl-L-glutamate 5-semialdehyde + phosphate + NADP(+) = N-acetyl-L-glutamyl 5-phosphate + NADPH + H(+) [RHEA:21588]

Sub-pathway: carbamoyl phosphate from bicarbonate
Step 1 of 1: carbamoyl-phosphate synthase (glutamine-hydrolyzing) (EC 6.3.5.5). Genes: carA (AUCHE_05_06020, K6W784)
  hydrogencarbonate + L-glutamine + 2 ATP + H2O = carbamoyl phosphate + L-glutamate + 2 ADP + phosphate + 2 H(+) [RHEA:18633]
  L-glutamine + H2O = L-glutamate + NH4(+) [RHEA:15889]
Step 1 of 1: carbamoyl-phosphate synthase (glutamine-hydrolyzing) (EC 6.3.5.5); carbamoyl-phosphate synthase (ammonia) (EC 6.3.4.16). Genes: carB (AUCHE_05_06010, K6UM01)
  hydrogencarbonate + L-glutamine + 2 ATP + H2O = carbamoyl phosphate + L-glutamate + 2 ADP + phosphate + 2 H(+) [RHEA:18633]
  hydrogencarbonate + NH4(+) + 2 ATP = carbamoyl phosphate + 2 ADP + phosphate + 2 H(+) [RHEA:18029]

Sub-pathway: L-arginine from L-ornithine and carbamoyl phosphate
Step 2 of 3: argininosuccinate synthase (EC 6.3.4.5). Genes: argG (AUCHE_05_04650, K6V5S5)
  L-citrulline + L-aspartate + ATP = 2-(N(omega)-L-arginino)succinate + AMP + diphosphate + H(+) [RHEA:10932]
Step 3 of 3: argininosuccinate lyase (EC 4.3.2.1). Genes: argH (AUCHE_01_00020, K6VM32)
  2-(N(omega)-L-arginino)succinate = fumarate + L-arginine [RHEA:24020]

Not placed at a step:
Other members. Genes: argR (AUCHE_01_00030, K6UKJ3), argR (AUCHE_02_00450, K6VIX4)

Pathway: L-arginine biosynthesis (amino-acid biosynthesis) in Austwickia chelonae NBRC 105200.
